EMBL GEMs Oceanibaculum pacificum MCCC 1A02656: Methylglyoxal Metabolism
Organism: Oceanibaculum pacificum MCCC 1A02656
3 reactions and 3 genes.
The model file names no subsystems; reactions are grouped by the subsystem or pathway that their identifiers have in BiGG, VMH, KEGG or MetaCyc, so a group may be only a fragment of its pathway.

- Dihydroxyacetone phosphate => Methylglyoxal + Phosphate in the cytosol. Methylglyoxal synthase (EC 4.2.3.3), spontaneous (no gene).
- H+ + Methylglyoxal + Nicotinamide adenine dinucleotide phosphate - reduced => Acetol + Nicotinamide adenine dinucleotide phosphate in the cytosol. Aldose reductase (methylglyoxal) (EC 1.1.1.-), encoded by WP_067554771.1 or WP_067556024.1.
- Reduced glutathione + Methylglyoxal => (R)-S-Lactoylglutathione in the cytosol. Lactoylglutathione lyase (EC 4.4.1.5), encoded by WP_084462769.1.